Organism: Sulfurisoma sediminicola. Proteins placed by automatic annotation (unreviewed entries).

Sub-pathway: L-serine from 3-phospho-D-glycerate
Step 1 of 3: phosphoglycerate dehydrogenase (EC 1.1.1.95); 2-oxoglutarate reductase (EC 1.1.1.399). Genes: DFR35_1429 (A0A497XCW3)
  (2R)-3-phosphoglycerate + NAD(+) = 3-phosphooxypyruvate + NADH + H(+) [RHEA:12641]
  (R)-2-hydroxyglutarate + NAD(+) = 2-oxoglutarate + NADH + H(+) [RHEA:49612]
Step 2 of 3: phosphoserine transaminase (EC 2.6.1.52). Genes: serC (DFR35_1428, A0A497XCV8)
  O-phospho-L-serine + 2-oxoglutarate = 3-phosphooxypyruvate + L-glutamate [RHEA:14329]
  4-(phosphooxy)-L-threonine + 2-oxoglutarate = (R)-3-hydroxy-2-oxo-4-phosphooxybutanoate + L-glutamate [RHEA:16573]

Pathway: L-serine biosynthesis (amino-acid biosynthesis) in Sulfurisoma sediminicola.
